One subsystem of 272917.10 (emmamglass/ProbioticsAndWomensHealth), a genome-scale metabolic model of Planococcus chinensis: 12 reactions and 12 genes.
The model file names no subsystems; reactions are grouped by the subsystem or pathway that their identifiers have in BiGG, VMH, KEGG or MetaCyc, so a group may be only a fragment of its pathway.
The model names genes by KEGG entries, such as play:DNR44_001455. These are probably homologs, not this organism's own genes.

1. rxn03706, EC 1.13.11.2
   4-Chlorocatechol + O2 => 5-Chloro-2-hydroxymuconic semialdehyde + H+  (cytosol)
   Genes: play:DNR44_001455

2. Chloroacetic acid halidohydrolase, EC 3.8.1.2, 3.8.1.3
   Chloroacetic acid + H2O <=> H+ + Cl- + Glycolate  (cytosol)
   Genes: pgq:FK545_05345 or mpz:Marpi_2116 or pgq:FK545_18730

3. rxn03691, EC 5.5.1.1
   3-Chloro-cis,cis-muconate + H+ <=> Protoanemonin + Cl- + CO2  (cytosol)
   Genes: gms:SOIL9_38760 or pmar:B0X71_17040

4. 26DICHDIOX-RXN, EC 1.13.11.-
   2,6-Dichlorohydroquinone + H2O + O2 <=> 2-Chloromaleylacetate + 2 H+ + Cl-  (cytosol)
   Genes: pig:EGT29_02090 or bcen:DM39_4113

5. Protoanemonin lactonohydrolase, EC 3.1.1.45
   H2O + Protoanemonin <=> cis-Acetylacrylate + H+  (cytosol)
   Genes: llu:AKJ09_01258 or pmeg:FNZ07_06465

6. rxn02969, EC 1.13.11.1
   4-Chlorocatechol + O2 => 3-Chloro-cis,cis-muconate + 2 H+  (cytosol)
   Genes: pgq:FK545_06310

7. tetrachlorocatechol:oxygen 1,2-oxidoreductase, EC 1.13.11.1
   Tetrachloro-1,2-benzenediol + O2 => Tetrachloro-cis,cis-muconate + H+  (cytosol)
   Genes: pgq:FK545_06310

8. 4-carboxymethylenebut-2-en-4-olide lactonohydrolase, EC 3.1.1.45
   trans-4-Carboxymethylenebut-2-en-4-olide + H2O <=> Maleylacetate + H+  (cytosol)
   Genes: llu:AKJ09_01258 or pmeg:FNZ07_06465

9. 4-Carboxymethylenebut-2-en-4-olide lactonohydrolase, EC 3.1.1.45
   4-Carboxymethylenebut-2-en-4-olide + H2O <=> H+ + Maleylacetate  (cytosol)
   Genes: llu:AKJ09_01258 or pmeg:FNZ07_06465

10. 4-carboxymethylenebut-2-en-4-olide lactonohydrolase, EC 3.1.1.45
   2,5-Dichloro-carboxymethylenebut-2-en-4-olide + H2O => 2,5-Dichloro-4-oxohex-2-enedioate + H+  (cytosol)
   Genes: llu:AKJ09_01258 or pmeg:FNZ07_06465

11. 2,3,5-trichlorodienelactone lactonohydrolase, EC 3.1.1.45
   2,3,5-Trichlorodienelactone + H2O => 2,3,5-Trichloromaleylacetate + H+  (cytosol)
   Genes: llu:AKJ09_01258 or pmeg:FNZ07_06465

12. rxn03560, EC 1.13.11.-, 1.13.11.66
   O2 + Quinol => 4-Hydroxymuconic semialdehyde + H+  (cytosol)
   Genes: sphm:G432_21695

Subsystem: Chlorocyclohexane and chlorobenzene degradation